# C5-Branched dibasic acid metabolism - Bacillus sonorensis
KEGG pathway bson00660
Organism: Bacillus sonorensis (Prokaryotes > Bacteria > Bacilli > Bacillus)
Genes are placed on KEGG's reference pathway by orthology. The organism may not use every step.
Class: Metabolism > Carbohydrate metabolism

Isoleucine biosynthesis, pyruvate => 2-oxobutanoate (module M00535, partly present)
1) Pyruvate => (R)-2-Methylmalate. Reaction R07399. No gene is listed for this step.
2) (R)-2-Methylmalate <=> 2-Methylmaleate. (R)-2-Methylmalate <=> 2-Methylmaleate + H2O (R03896, EC 4.2.1.35). Catalysed by 3-isopropylmalate/(R)-2-methylmalate dehydratase large subunit: leuC (S101395_01533); 3-isopropylmalate/(R)-2-methylmalate dehydratase small subunit: leuD (S101395_01534).
3) 2-Methylmaleate <=> D-erythro-3-Methylmalate. 2-Methylmaleate + H2O <=> D-erythro-3-Methylmalate (R03898, EC 4.2.1.35). Catalysed by 3-isopropylmalate/(R)-2-methylmalate dehydratase large subunit: leuC; 3-isopropylmalate/(R)-2-methylmalate dehydratase small subunit: leuD.
4) D-erythro-3-Methylmalate <=> 2-Oxobutanoate. 2-Oxobutanoate + CO2 + NADH + H+ <=> D-erythro-3-Methylmalate + NAD+ (R00994, EC 1.1.1.85). Catalysed by 3-isopropylmalate dehydrogenase: leuB (S101395_01532).

Further reactions
Pyruvate => Parapyruvate. Parapyruvate <=> 2 Pyruvate (R00008, EC 4.1.3.17). Catalysed by 4-hydroxy-4-methyl-2-oxoglutarate aldolase: S101395_01760.
Pyruvate => (S)-2-Acetolactate. (S)-2-Acetolactate + CO2 <=> 2 Pyruvate (R00226, EC 2.2.1.6). Catalysed by acetolactate synthase I/II/III large subunit: ilvB (S101395_00546), S101395_01528; acetolactate synthase I/III small subunit: ilvH (S101395_01529).
(S)-2-Acetolactate => (R)-Acetoin. (S)-2-Acetolactate <=> (R)-Acetoin + CO2 (R02948, EC 4.1.1.5). Catalysed by acetolactate decarboxylase: alsD (S101395_00547).
Itaconate <=> Itaconyl-CoA. ATP + Itaconate + CoA <=> ADP + Orthophosphate + Itaconyl-CoA (R02404, EC 6.2.1.5). Catalysed by succinyl-CoA synthetase alpha subunit: mtkB (S101395_03123); succinyl-CoA synthetase beta subunit: sucC (S101395_03124).
